Butanoate metabolism in Paenibacillus rhizovicinus

Class: Lipid metabolism. Proteins placed by automatic annotation (unreviewed entries).

Other members. Genes: GZH47_10875 (A0A6C0NYN4)
